D-alanine biosynthesis in Sneathia vaginalis

Class: Amino-acid biosynthesis. Proteins placed by automatic annotation (unreviewed entries).

Sub-pathway: D-alanine from L-alanine
Step 1 of 1: alanine racemase (EC 5.1.1.1). Genes: VC03_04445 (A0A0E3ZBC2)
  L-alanine = D-alanine [RHEA:20249]
